TGF-beta signaling pathway - Sorex fumeus (smoky shrew)
KEGG pathway sfum04350
Organism: Sorex fumeus (smoky shrew) (Eukaryotes > Animals > Mammals > Eulipotyphla)
Genes are placed on KEGG's reference pathway by orthology. The organism may not use every step.
Class: Environmental Information Processing > Signal transduction

The transforming growth factor-beta (TGF-beta) family members, which include TGF-betas, activins and bone morphogenetic proteins (BMPs), are structurally related secreted cytokines found in species ranging from worms and insects to mammals. A wide spectrum of cellular functions such as proliferation, apoptosis, differentiation and migration are regulated by TGF-beta family members. TGF-beta family member binds to the Type II receptor and recruits Type I, whereby Type II receptor phosphorylates and activates Type I. The Type I receptor, in turn, phosphorylates receptor-activated Smads ( R-Smads: Smad1, Smad2, Smad3, Smad5, and Smad8). Once phosphorylated, R-Smads associate with the co-mediator Smad, Smad4, and the heteromeric complex then translocates into the nucleus. In the nucleus, Smad complexes activate specific genes through cooperative interactions with other DNA-binding and coactivator (or co-repressor) proteins.

[Interactions and regulation (reference wiring, genes placed by orthology)]
- BMP2/BMP4/BMP6 activates BMPR1A/BMPR1B/ACVR1.
- BMPR1A/BMPR1B/ACVR1 activates SMAD1/SMAD5/SMAD9 by phosphorylation.
- BMPR1A/BMPR1B/ACVR1 binds BMPR2/ACVR2A and the complex of HJV + NEO1.
- INHBB activates BMPR1A/BMPR1B/ACVR1.
- The complex of SMAD4 + SMAD1/SMAD5/SMAD9 induces expression of HAMP.
- The complex of Fe3+ + 130030153 [TF]/130030647 [TF] activates TFRC.
- TFRC activates the complex of TFR2 + HFE.
- The complex of TFR2 + HFE binds HJV.
- Fe3+ binds 130030153 [TF]/130030647 [TF].
- NEO1 binds HJV.
- RGMA/RGMB binds BMPR1A/BMPR1B/ACVR1.
- SMAD1/SMAD5/SMAD9 activates SMAD4.
- HFE binds TFR2.
- GREM1/GREM2 inhibits BMP2 group (BMP2, BMP4, BMP5, BMP6, BMP7, GDF5, GDF6, GDF7, AMH).
- BMP2 group activates BMPR2/AMHR2.
- NBL1 inhibits BMP2 group.
- CHRD inhibits BMP2 group.
- BMP2/BMP4 activates BMPR1A/BMPR1B/ACVR1.
- NOG inhibits BMP2 group.
- BAMBI inhibits BMPR1A/BMPR1B/ACVR1.
- The complex of SMAD4 + SMAD1/SMAD5/SMAD9 induces expression of ID2 group (ID2, ID3, ID4, 130030437 [ID1]).
- MAPK1/MAPK3 inhibits SMAD1/SMAD5/SMAD9 and SMAD2/SMAD3.
- SMAD2/SMAD3 activates SMAD4.
- TMEM53/130027477 [TMEM53] inhibits SMAD1/SMAD5/SMAD9.
- LEMD3 inhibits SMAD1/SMAD5/SMAD9 and SMAD2/SMAD3.
- THBS1 inhibits LTBP1.
- LTBP1 inhibits TGFB1/TGFB2/TGFB3.
- TGFB1/TGFB2/TGFB3 activates TGFBR2.
- TGFBR2 activates RHOA and PPP2R1B group (PPP2R1B, PPP2R1A, PPP2CB, PPP2CA).
- PPP2R1B group activates RPS6KB1/RPS6KB2 by dephosphorylation.
- RHOA activates ROCK1.
- DCN inhibits TGFB1/TGFB2/TGFB3.
- IFNG indirectly activates SMAD6.
- SMAD6 inhibits SMAD2/SMAD3 and SMAD1/SMAD5/SMAD9.
- SMAD6 binds SMURF2/SMURF1.
- SMURF2/SMURF1 inhibits the complex of TGFBR2 + TGFBR1.
- TNF indirectly activates SMAD6.
- BAMBI inhibits TGFBR1.
- TGFBR1 activates SMAD2/SMAD3 by phosphorylation.
- ZFYVE16/ZFYVE9 dissociates from SMAD2/SMAD3.
- The complex of SMAD4 + SMAD2/SMAD3 activates the complex of TFDP1 + E2F5/E2F4 + RBL1.
- The complex of TFDP1 + E2F5/E2F4 + RBL1 represses expression of MYC.
- MYC inhibits 130026456 [CDKN2B].
- The complex of SKP1 + CUL1 + RBX1 inhibits SMAD2/SMAD3.
- SKI binds the complex of NCOR1 + SKIL + HDAC1/HDAC2 + SIN3A.
- The complex of SKI + NCOR1 + SKIL + HDAC1/HDAC2 + SIN3A inhibits SMAD4.
- FMOD inhibits TGFB1/TGFB2/TGFB3.
- EMP3 binds TGFBR2.
- LRRC32/NRROS activates TGFB1/TGFB2/TGFB3 by binding.
- TGIF1/TGIF2 inhibits SMAD2/SMAD3.
- The complex of SP1 + CREBBP/EP300 induces expression of 130026456 [CDKN2B].
- FST inhibits INHBA group (INHBA, INHBB, INHBC, INHBE).
- INHBA group activates ACVR2A/ACVR2B.
- INHBA group inhibits TGFB1/TGFB2/TGFB3 and NODAL.
- NODAL activates ACVR2A/ACVR2B.
- 130045509 [LEFTY]/130045669 [LEFTY] inhibits TGFB1/TGFB2/TGFB3 and NODAL.
- IGSF1 inhibits ACVR1/ACVR1B.
- ACVR1/ACVR1B activates SMAD2/SMAD3 by phosphorylation.
- BAMBI inhibits ACVR1/ACVR1B.
- ACVR1B/ACVR1C activates SMAD2/SMAD3 by phosphorylation.
- The complex of SMAD4 + SMAD2/SMAD3 induces expression of PITX2.

[Genes]
- SKP1 (130032853): (RefSeq) S-phase kinase-associated protein 1 [K03094]
- TNF (130035954): tumor necrosis factor superfamily, member 2 [K03156]
- CUL1 (130016042): cullin 1 [K03347]
- PPP2R1B (130016878): serine/threonine-protein phosphatase 2A regulatory subunit A [K03456]
- PPP2R1A (130043588): serine/threonine-protein phosphatase 2A regulatory subunit A [K03456]
- RBX1 (130044857): (RefSeq) E3 ubiquitin-protein ligase RBX1 [K03868; EC 2.3.2.32]
- MAPK1 (130029757): mitogen-activated protein kinase 1 [K04371; EC 2.7.11.24]
- MAPK3 (130045948): mitogen-activated protein kinase 3 isoform X1 [K04371; EC 2.7.11.24]
- MYC (130021243): Myc proto-oncogene protein [K04377]
- PPP2CB (130026043): (RefSeq) serine/threonine-protein phosphatase 2A catalytic subunit beta isoform [K04382; EC 3.1.3.16]
- PPP2CA (130032886): (RefSeq) serine/threonine-protein phosphatase 2A catalytic subunit alpha isoform [K04382; EC 3.1.3.16]
- TGFBR2 (130037641): (RefSeq) TGF-beta receptor type-2 [K04388; EC 2.7.11.30]
- CREBBP (130042782): (RefSeq) CREB-binding protein isoform X1 [K04498; EC 2.3.1.48]
- EP300 (130044883): (RefSeq) histone acetyltransferase p300 [K04498; EC 2.3.1.48]
- SMAD2 (130045341): mothers against decapentaplegic homolog 2 [K04500]
- SMAD4 (130045257): mothers against decapentaplegic homolog 4 [K04501]
- RHOA (130037246): (RefSeq) transforming protein RhoA [K04513]
- ROCK1 (130045195): (RefSeq) rho-associated protein kinase 1 isoform X1 [K04514; EC 2.7.11.39]
- NCOR1 (130043437): nuclear receptor co-repressor 1 [K04650]
- CHRD (130030180): chordin [K04657]
- NOG (130035343): noggin [K04658]
- DCN (130025859): decorin [K04660]
- FST (130021416): follistatin [K04661]
- BMP4 (130041512): bone morphogenetic protein 4 [K04662]
- BMP5 (130026150): bone morphogenetic protein 5 [K04663]
- GDF5 (130030611): growth differentiation factor 5 [K04664]
- AMH (130022056): anti-mullerian hormone [K04665]
- NODAL (130022671): nodal [K04666]
- INHBA (130022727): inhibin beta A chain [K04667]
- 130045509: left-right determination factor 1-like [K04668]
- 130045669: left-right determination factor 1-like [K04668]
- ACVR2A (130026873): (RefSeq) activin receptor type-2A isoform X1 [K04670; EC 2.7.11.30]
- BMPR2 (130021097): (RefSeq) bone morphogenetic protein receptor type-2 [K04671; EC 2.7.11.30]
- AMHR2 (130029195): (RefSeq) anti-Muellerian hormone type-2 receptor [K04672; EC 2.7.11.30]
- BMPR1A (130038634): (RefSeq) bone morphogenetic protein receptor type-1A [K04673; EC 2.7.11.30]
- TGFBR1 (130026308): (RefSeq) TGF-beta receptor type-1 isoform X1 [K04674; EC 2.7.11.30]
- ACVR1 (130019614): (RefSeq) activin receptor type-1 [K04675; EC 2.7.11.30]
- SMAD1 (130028335): mothers against decapentaplegic homolog 1 [K04676]
- SMAD6 (130035480): mothers against decapentaplegic homolog 6 [K04677]
- SMURF2 (130035392): (RefSeq) E3 ubiquitin-protein ligase SMURF2 [K04678; EC 2.3.2.26]
- SMURF1 (130036614): (RefSeq) E3 ubiquitin-protein ligase SMURF1 isoform X1 [K04678; EC 2.3.2.26]
- ZFYVE16 (130021729): MAD, mothers against decapentaplegic interacting protein [K04679]
- ZFYVE9 (130031068): MAD, mothers against decapentaplegic interacting protein [K04679]
- 130030437: DNA-binding protein inhibitor ID-1 [K04680]
- RBL1 (130030444): retinoblastoma-like protein 1 [K04681]
- E2F5 (130019394): transcription factor E2F4/5 [K04682]
- E2F4 (130043762): transcription factor E2F4/5 [K04682]
- TFDP1 (130037846): transcription factor Dp-1 [K04683]
- SP1 (130029194): transcription factor Sp1 [K04684]
- 130026456: cyclin-dependent kinase inhibitor 2B [K04685]
- PITX2 (130026041): paired-like homeodomain transcription factor 2 [K04686]
- IFNG (130038886): interferon gamma [K04687]
- RPS6KB1 (130035110): (RefSeq) ribosomal protein S6 kinase beta-1 isoform X1 [K04688; EC 2.7.11.1]
- RPS6KB2 (130040054): (RefSeq) ribosomal protein S6 kinase beta-2 isoform X1 [K04688; EC 2.7.11.1]
- HDAC1 (130031893): histone deacetylase 1 [K06067; EC 3.5.1.98]
- HDAC2 (130033392): histone deacetylase 2 [K06067; EC 3.5.1.98]
- TFRC (130035419): transferrin receptor [K06503]
- NEO1 (130036808): neogenin [K06766]
- FBN1 (130043066): fibrillin 1 [K06825]
- RGMB (130021638): RGM domain family member B [K06847]
- FMOD (130020155): fibromodulin [K08121]
- BAMBI (130040789): BMP and activin membrane-bound inhibitor [K10162]
- SIN3A (130036817): paired amphipathic helix protein Sin3a [K11644]
- TGFB1 (130044165): transforming growth factor beta-1 [K13375]
- TGFB2 (130020092): transforming growth factor beta-2 [K13376]
- TGFB3 (130041460): transforming growth factor beta-3 [K13377]
- ACVR1B (130029071): (RefSeq) activin receptor type-1B [K13567; EC 2.7.11.30]
- ACVR1C (130019751): (RefSeq) activin receptor type-1C [K13568; EC 2.7.11.30]
- BMPR1B (130015883): (RefSeq) bone morphogenetic protein receptor type-1B isoform X1 [K13578; EC 2.7.11.30]
- ACVR2B (130037379): (RefSeq) activin receptor type-2B isoform X1 [K13596; EC 2.7.11.30]
- 130030153: serotransferrin-like [K14736]
- 130030647: inhibitor of carbonic anhydrase-like [K14736]
- BMP6 (130017744): bone morphogenetic protein 6 [K16620]
- BMP7 (130016719): bone morphogenetic protein 7 [K16621]
- SMAD5 (130032775): mothers against decapentaplegic homolog 5 [K16790]
- SMAD9 (130019182): mothers against decapentaplegic homolog 9 [K16791]
- THBS1 (130041584): (RefSeq) thrombospondin-1 [K16857]
- ID2 (130032123): DNA-binding protein inhibitor ID2 [K17693]
- ID3 (130031820): DNA-binding protein inhibitor ID3 [K17694]
- ID4 (130040412): DNA-binding protein inhibitor ID4 [K17695]
- SKIL (130020012): Ski-like protein [K18499]
- TGIF1 (130045346): homeobox protein TGIF1 [K19383]
- LEMD3 (130038943): inner nuclear membrane protein Man1 [K19410]
- TGIF2 (130030253): homeobox protein TGIF2 [K19553]
- NBL1 (130031561): neuroblastoma suppressor of tumorigenicity 1 [K19558]
- LTBP1 (130033465): latent transforming growth factor beta binding protein 1 [K19559]
- GDF6 (130020299): growth differentiation factor 6 [K20012]
- GDF7 (130035897): growth differentiation factor 7 [K20013]
- BMP2 (130030728): bone morphogenetic protein 2 [K21283]
- INHBB (130018284): inhibin beta B chain [K22687]
- INHBC (130026805): inhibin beta C chain [K22688]
- INHBE (130026807): inhibin beta E chain [K22689]
- RGMA (130032983): repulsive guidance molecule A [K23096]
- HJV (130031762): hemojuvelin [K23100]
- HAMP (130044008): hepcidin [K23106]
- GREM1 (130041820): gremlin [K23318]
- GREM2 (130044620): gremlin [K23318]
- THSD4 (130036834): thrombospondin type-1 domain-containing protein 4 [K23377]
- SMAD3 (130035370): mothers against decapentaplegic homolog 3 [K23605]
- TFR2 (130036552): transferrin receptor protein 2 [K23910]
- IGSF1 (130038322): immunoglobulin superfamily member 1 [K26168]
- EMP3 (130044421): epithelial membrane protein 3 [K26257]
- LRRC32 (130025172): transforming growth factor beta activator LRRC32 [K26316]
- NRROS (130030510): transforming growth factor beta activator LRRC33 [K26317]
- SKI (130036566): Ski oncogene [K26503]
- HFE (130040266): hereditary hemochromatosis protein [K26535]
- 130027477: transmembrane protein 53 [K28359]
- TMEM53 (130039081): transmembrane protein 53 [K28359]
